Organism: Arabidopsis thaliana
Source: MapMan bin assignment (PLAZA 5.0)

Genes assigned to this bin (7):
AT1G71090 AT5G65980 AT1G76520 AT1G20925 AT1G76530 AT2G17500 AT5G01990

MapMan bin: Phytohormone action > auxin > transport > auxin efflux transporter (PILS)
Identifier: 11.2.4.2
Parent bin: Phytohormone action > auxin > transport
